L-cysteine biosynthesis in Brassica napus

Class: Amino-acid biosynthesis. Proteins placed by automatic annotation (unreviewed entries).

Other members. Genes: BnaC03g47870D (GSBRNA2T00124982001, A0A078F093), BnaA05g13500D (GSBRNA2T00125599001, A0A078F5D5), BnaC03g70970D (GSBRNA2T00032469001, A0A078FC20), BnaC03g13300D (GSBRNA2T00060744001, A0A078FG13), BnaC05g40290D (GSBRNA2T00023757001, A0A078GAX4), BnaC06g11170D (GSBRNA2T00034695001, A0A078GLI0), BnaA06g25690D (GSBRNA2T00042088001, A0A078GX48), BnaA10g10890D (GSBRNA2T00052819001, A0A078H2B2), BnaC09g33290D (GSBRNA2T00053012001, A0A078H609), BnaA08g00140D (GSBRNA2T00074688001, A0A078HV58), BnaA05g26160D (GSBRNA2T00079426001, A0A078I2L6), BnaCnng25440D (GSBRNA2T00011337001, A0A078IUR9), BnaA06g00050D (GSBRNA2T00008091001, A0A078IV97)
